Type X secretion system in Pengzhenrongella sicca LRZ-2

Genome GCF_017569225.1 (Actinomycetota); 1 of 6 orthologous groups present.

- ChiX, Type X secretion system peptidoglycan hydrolase component ChiX (COG6078): J4E96_RS04550 (WP_227424601.1, 279 aa)
Not found in this genome: ChiW (COG6077), ChiY (COG6079), ChiZ (COG6080), LydA (COG6081), ZliS (COG3926)
